A KEGG organism pathway
Organism: Alicyclobacillus fastidiosus (Prokaryotes > Bacteria > Bacilli > Alicyclobacillus)
The steps and any description are KEGG's general ones. This genome's genes are matched to them by orthology.

[Reaction sequence 1]
Step 1: Carbamoyl phosphate + L-Ornithine => L-Citrulline. Carbamoyl phosphate + L-Ornithine <=> Orthophosphate + L-Citrulline (R01398, EC 2.1.3.3). Catalysed by ornithine carbamoyltransferase: argF (NZD89_19335).
Step 2: L-Citrulline + L-Aspartate => N-(L-Arginino)succinate. ATP + L-Citrulline + L-Aspartate <=> AMP + Diphosphate + N-(L-Arginino)succinate (R01954, EC 6.3.4.5). Catalysed by argininosuccinate synthase: NZD89_16265, NZD89_19330.
Step 3: N-(L-Arginino)succinate => L-Arginine + Fumarate. N-(L-Arginino)succinate <=> Fumarate + L-Arginine (R01086, EC 4.3.2.1). Catalysed by argininosuccinate lyase: argH (NZD89_19325).

[Reaction sequence 2 (genes listed for only part of it)]
Step 1: L-Glutamate => N-Acetyl-L-glutamate. Acetyl-CoA + L-Glutamate <=> CoA + N-Acetyl-L-glutamate (R00259, EC 2.3.1.1). Catalysed by amino-acid N-acetyltransferase: NZD89_19345; glutamate N-acetyltransferase / amino-acid N-acetyltransferase: argJ (NZD89_16270).
Step 2: N-Acetyl-L-glutamate => N-Acetyl-L-glutamate 5-phosphate. Reaction R02649. No gene is listed for this step.
Step 3: N-Acetyl-L-glutamate 5-phosphate => N-Acetyl-L-glutamate 5-semialdehyde. N-Acetyl-L-glutamate 5-semialdehyde + Orthophosphate + NADP+ <=> N-Acetyl-L-glutamate 5-phosphate + NADPH + H+ (R03443, EC 1.2.1.38). Catalysed by N-acetyl-gamma-glutamyl-phosphate reductase: argC (NZD89_19360).
Step 4: N-Acetyl-L-glutamate 5-semialdehyde => N-Acetylornithine. N-Acetylornithine + 2-Oxoglutarate <=> N-Acetyl-L-glutamate 5-semialdehyde + L-Glutamate (R02283, EC 2.6.1.11). Catalysed by acetylornithine/N-succinyldiaminopimelate aminotransferase: NZD89_19350.
Step 5: N-Acetylornithine + Carbamoyl phosphate => N-Acetyl-L-citrulline. Reaction R07245. No gene is listed for this step.
Step 6: N-Acetyl-L-citrulline => L-Citrulline. Reaction R09107. No gene is listed for this step.
Step 7: L-Citrulline + L-Aspartate => N-(L-Arginino)succinate. Reaction R01954 (NZD89_16265, NZD89_19330), as in step 2 of reaction sequence 1.
Step 8: N-(L-Arginino)succinate => L-Arginine + Fumarate. Reaction R01086 (argH), as in step 3 of reaction sequence 1.

[Reaction sequence 3 (genes listed for only part of it)]
Step 1: Ammonia => L-Glutamine. ATP + L-Glutamate + Ammonia <=> ADP + Orthophosphate + L-Glutamine (R00253, EC 6.3.1.2). Catalysed by glutamine synthetase: glnA (NZD89_00915), glnA (NZD89_04035), glnA (NZD89_17100).
Step 2: L-Glutamine => Carbamoyl phosphate. 2 ATP + L-Glutamine + HCO3- + H2O <=> 2 ADP + Orthophosphate + L-Glutamate + Carbamoyl phosphate (R00575, EC 6.3.5.5). Catalysed by carbamoyl-phosphate synthase large subunit: carB (NZD89_19025); carbamoyl-phosphate synthase small subunit: carA (NZD89_19030).
Step 3: Carbamoyl phosphate => L-Citrulline. Reaction R01398 (argF), as in step 1 of reaction sequence 1.
Step 4: L-Citrulline => N-(L-Arginino)succinate. Reaction R01954 (NZD89_16265, NZD89_19330), as in step 2 of reaction sequence 1.
Step 5: N-(L-Arginino)succinate => L-Arginine. Reaction R01086 (argH), as in step 3 of reaction sequence 1.
Step 6: L-Arginine => CO2 + Ammonia. Reaction R13308. No gene is listed for this step.

[Further reactions]
  N-Acetylornithine <=> L-Ornithine. N-Acetylornithine + L-Glutamate <=> L-Ornithine + N-Acetyl-L-glutamate (R02282, EC 2.3.1.35). Catalysed by glutamate N-acetyltransferase / amino-acid N-acetyltransferase: argJ.
  L-Arginine => L-Ornithine + Urea. L-Arginine + H2O <=> L-Ornithine + Urea (R00551, EC 3.5.3.1). Catalysed by arginase: rocF (NZD89_01990), rocF (NZD89_16330), rocF (NZD89_23560).
  L-Glutamate <=> Ammonia. L-Glutamate + NAD+ + H2O <=> 2-Oxoglutarate + Ammonia + NADH + H+ (R00243, EC 1.4.1.2). Catalysed by glutamate dehydrogenase: NZD89_14405, NZD89_19010, NZD89_23555.
  L-Arginine <=> L-Citrulline. 2 L-Arginine + 3 Reduced flavodoxin + 4 Oxygen <=> 2 L-Citrulline + 2 Nitric oxide + 3 Oxidized flavodoxin + 4 H2O (R11711, EC 1.14.14.47). Catalysed by nitric-oxide synthase, bacterial: NZD89_14575.
  L-Glutamine => Ammonia. L-Glutamine + H2O <=> L-Glutamate + Ammonia (R00256, EC 3.5.1.2, 6.3.5.5). Catalysed by carbamoyl-phosphate synthase large subunit: carB; carbamoyl-phosphate synthase small subunit: carA; phosphoribosylformylglycinamidine synthase subunit PurQ / glutaminase: purQ (NZD89_26080).
  Urea => Ammonia + HCO3-. Urea + 2 H2O <=> HCO3- + 2 Ammonia (R13420, EC 3.5.1.5). Catalysed by urease subunit alpha: ureC (NZD89_23425); urease subunit gamma/beta: ureA (NZD89_23430).
  2-Oxoglutarate => L-Glutamate. L-Aspartate + 2-Oxoglutarate <=> Oxaloacetate + L-Glutamate (R00355, EC 2.6.1.1). Catalysed by aspartate aminotransferase: NZD89_27390.

Name of this pathway: Arginine biosynthesis - Alicyclobacillus fastidiosus
KEGG pathway afas00220
Class: Metabolism > Amino acid metabolism

[Modules complete in this genome]
  Arginine biosynthesis, ornithine => arginine (M00844)
